sbp29 targets
Zea mays, PlantRegMap

Transcription factor gene: GRMZM2G067624
Family: SBP
Product: SBP-transcription factor 29
Method: promoter motif matches that lie in conserved elements or pass the FunTFBS conservation filter

Targets with a functional binding site (FunTFBS) (6):
AC210009.3_FG008, GRMZM2G039454, GRMZM2G055827, GRMZM2G168603, GRMZM2G413897, GRMZM2G475014

Targets with a motif in a conserved element (19):
GRMZM2G050842, GRMZM2G050939, GRMZM2G061206, GRMZM2G067830, GRMZM2G077415, GRMZM2G088309, GRMZM2G101217, GRMZM2G102218, GRMZM2G122239, GRMZM2G124972, GRMZM2G147891, GRMZM2G151468, GRMZM2G161731, GRMZM2G344799, GRMZM2G365240, GRMZM2G376085, GRMZM2G386995, GRMZM2G453832, GRMZM2G467466
